Pathway: Steroid biosynthesis - Hymenobacter jejuensis
KEGG pathway hyj00100
Organism: Hymenobacter jejuensis (Prokaryotes > Bacteria > Bacteroidota > Hymenobacter)
The steps and any description are KEGG's general ones. This genome's genes are matched to them by orthology.
Class: Metabolism > Lipid metabolism

Reactions
  Delta7-Avenasterol => 5-Dehydroavenasterol. Delta7-Avenasterol + 2 Ferrocytochrome b5 + Oxygen + 2 H+ <=> 5-Dehydroavenasterol + 2 Ferricytochrome b5 + 2 H2O (R07486, EC 1.14.19.20). Catalysed by Delta7-sterol 5-desaturase: FHG12_18885.
  Episterol => 5-Dehydroepisterol. Episterol + 2 Ferrocytochrome b5 + Oxygen + 2 H+ <=> 5-Dehydroepisterol + 2 Ferricytochrome b5 + 2 H2O (R07491, EC 1.14.19.20). Catalysed by Delta7-sterol 5-desaturase: FHG12_18885.
  Lathosterol => 7-Dehydrocholesterol. Lathosterol + 2 Ferrocytochrome b5 + Oxygen + 2 H+ <=> 7-Dehydrocholesterol + 2 Ferricytochrome b5 + 2 H2O (R07215, EC 1.14.19.20). Catalysed by Delta7-sterol 5-desaturase: FHG12_18885.
  Episterol => 5,7,24(28)-Ergostatrienol. Episterol + 2 Ferrocytochrome b5 + Oxygen + 2 H+ <=> 5,7,24(28)-Ergostatrienol + 2 Ferricytochrome b5 + 2 H2O (R07505). Catalysed by Delta7-sterol 5-desaturase: FHG12_18885.
